Exchange and demand reactions in Clostridium puniceum DSM 2619
Subsystem of EMBL GEMs Clostridium puniceum DSM 2619, a genome-scale metabolic model of Clostridium puniceum DSM 2619. It holds 188 reactions.

Boundary reactions, extracellular space, both ways: D-Glucose; H2O; H+; 2 Hydroxymethyl phenol; 2-Phosphoglycolate; L-Leucine; 3 Hydroxyphenylacetic acid; L-alanine-D-glutamate-meso-2,6-diaminoheptanedioate; 4-Hydroxybenzaldehyde; 4-Hydroxybenzoate; L-Alanine; Chloride; 5-Methylthio-D-ribose; Dextrin; Starch; L-Arabinose; 4-Aminobutanoate; Acetoacetate; Acetaldehyde; N-Acetyl-D-glucosamine; Acetate; Choline; Phosphate; Riboflavin; Ammonium; Adenine; D-Alanyl-D-alanine; D-Alanine; L-Glutamine; Glycine; L-Serine; L-Threonine; L-Arginine; Cys-Gly; Maltose; Maltotriose; Starch n=1200 repeat units (300 repeat units amylose, 900 repeat units amylopectin, corresponds to potatoe starch); Amylose (n=300 repeat units, alpha-1,4-glc); N-Acetyl-D-glucosamine(anhydrous)N-Acetylmuramic acid; D Arabinose; Aerobactin minus Fe3; Aerobactin; Fe3+; Arbutin; L-Lysine; L-Ascorbate; L-Phenylalanine; Potassium; L-Proline; Beta-Alanine; Cellobiose; Methanol; Alpha Methyl D glucoside; Beta Methylglucoside; Butyrate (n-C4:0); Benzaldehyde; Benzoate; Calcium; 1,5-Diaminopentane; Cellulose (n=4 repeating units); Choline sulfate; Magnesium; Mn2+; Co2+; Zinc; Succinate; Formate; Oxalate; CO2; Cu2+; O2; L-Glutamate; Decanoate (n-C10:0); 2-Dehydro-3-deoxy-D-gluconate; D-Lactate; D-Serine; Celluose (n=500 repeating units, beta-1,4 glc); D-Galacturonate; Ethanolamine; Ethanol; H2; Fe2+; Enterochelin; Fe-enterobactin; D-Fructose; D-Galactose; D-Galactonate; D-Galactarate; Galactomannan(n=4 repeat units mannose, alpha-1,4 man); Galactomannan (n=600 repeat units mannose, alpha-1,4 man); Galactomannan(n=6 repeat units mannose, alpha-1,4 man); D-Glucosamine; Reduced glutathione; Glucomannan (n=4 repeat units, glc beta-1,4 man); Glucomannan (n=600 repeat units, glc beta-1,4 man); Glucomannan (n=6 repeat units, glc beta-1,4 man); D-Glucarate; D-Glucuronate; Beta-1,3/1,4-glucan (Barley, n=1500, Glc beta1->3,4 Glc); Beta-1,3/1,4-glucan (Barley, n=6, Glc beta1->3,4 Glc); Beta-1,3/1,4-glucan (Barley, n=4, Glc beta1->3,4 Glc); Glycerol 3-phosphate; Glycine betaine; (R)-Glycerate; Glycogen (n=1500 repeat units) (glc alpha 1,4/6 glc); Glycerol; Oxidized glutathione; Hydrogen peroxide; Guanine; Hydrogen sulfide; Hexanesulfonate; L-Histidine; 4-Hydroxyphenylacetate; Hydroquinone; Hypoxanthine; Hexanoate (n-C6:0); Taurine; Indole 3 acetaldehyde; L-Idonate; L-Isoleucine; Myo-Inositol; Alpha L Arabinan; Lactose; L-Lactate; Laminaribiose; Maltotetraose; D-Mannose; 2(alpha-D-Mannosyl)-D-glycerate; Two linked disacharide pentapeptide murein units (uncrosslinked, middle of chain); Two disacharide linked murein units, pentapeptide crosslinked tetrapeptide (A2pm->D-ala) (middle of chain); Two disacharide linked murein units, pentapeptide corsslinked tripeptide (A2pm->A2pm) (middle of chain); Three linked disacharide pentapeptide murein units (uncrosslinked, middle of chain); Three disacharide linked murein units (pentapeptide crosslinked tetrapeptide (A2pm->D-ala) tetrapeptide corsslinked tetrapeptide (A2pm->D-ala)) (middle of chain); Two disacharide linked murein units, tetrapeptide corsslinked tetrapeptide (A2pm->D-ala) (middle of chain); Three disacharide linked murein units (tetrapeptide crosslinked tetrapeptide (A2pm->D-ala) & tetrapeptide corsslinked tetrapeptide (A2pm->D-ala)) (middle of chain); Two linked disacharide pentapeptide and tetrapeptide murein units (uncrosslinked, middle of chain); Two linked disacharide tetrapeptide murein units (uncrosslinked, middle of chain); Two linked disacharide tetrapeptide and tripeptide murein units (uncrosslinked, middle of chain); Two linked disacharide pentapeptide and tripeptide murein units (uncrosslinked, middle of chain); Melibiose; L-Methionine; L methionine R oxide; Molybdate; Undecaprenyl-diphospho-N-acetylmuramoyl-(N-acetylglucosamine)-L-ala-D-glu-meso-2,6-diaminopimeloyl-D-ala-D-ala; Undecaprenyl diphosphate; Nitrite; Nitrate; Nitric oxide; Undecaprenyl diphosphate galactose-rhamnose-mannose-abequose-acetyl; Octanoate (n-C8:0).

Boundary reactions, extracellular space, both ways: Phenylacetic acid; Propionate (n-C3:0); Putrescine; Pullulan (n=1200 repeat units, alpha-1,4 and alph-1,6 bounds); Pyruvate; Sulfate; L-Tryptophan; L-Tyrosine; L-Valine; Raffinose; Spermidine; Urea; L-Rhamnose; Salmochelin-S4-Fe-III; Salmochelin-S4; Salicin; D-Sorbitol; Sulfite; Sulfur; Sucrose; Thymine; Toluene; Trehalose; Thiosulfate; Undecaprenyl phosphate; Uracil; Xanthine; Xylan (12 backbone units, 3 glcur side chain); Xylan (4 backbone units, 1 glcur side chain); Xylan (8 backbone units, 2 glcur side chain); Xylotriose; D-Xylose; Xylobiose.

Boundary reactions, cytosol, leaves the system: 4-Hydroxy-benzyl alcohol; 5'-deoxyribose; Molybdate; (2R,4S)-2-methyl-2,3,3,4-tetrahydroxytetrahydrofuran; Siroheme.